Organism: Lotus japonicus
Source: MapMan bin assignment (MapMan store resource 543)

Subgroup 1 (1):
lotjagi1g1v0665000

Subgroup 2 (1):
lotjagi1g1v0481500

MapMan bin: Protein homeostasis > proteolysis > serine-type peptidase activities > S33-class prolyl aminopeptidase families
Identifier: 19.4.2.11
Parent bin: Protein homeostasis > proteolysis > serine-type peptidase activities
Child terms with annotated genes: Protein homeostasis > proteolysis > serine-type peptidase activities > S33-class prolyl aminopeptidase families > prolyl aminopeptidase (PAP1) (1); Protein homeostasis > proteolysis > serine-type peptidase activities > S33-class prolyl aminopeptidase families > prolyl aminopeptidase (PAP2) (1)
